A KEGG organism pathway
Organism: Actimicrobium sp. CCC2.4 (Prokaryotes > Bacteria > Betaproteobacteria > Actimicrobium)
Projected from a reference pathway through KEGG orthologs, so not all of it need apply to this organism.

[Genes]
rpoB (RHM62_00755): DNA-directed RNA polymerase subunit beta [K03043; EC 2.7.7.6]
rpoC (RHM62_00750): DNA-directed RNA polymerase subunit beta' [K03046; EC 2.7.7.6]
rpoA (RHM62_00590): DNA-directed RNA polymerase subunit alpha [K03040; EC 2.7.7.6]
rpoZ (RHM62_14650): DNA-directed RNA polymerase subunit omega [K03060; EC 2.7.7.6]

This pathway is RNA polymerase - Actimicrobium sp. CCC2.4.
KEGG pathway actb03020
Class: Genetic Information Processing > Transcription
